Phosphatidylethanolamine biosynthesis in Sulfurospirillum halorespirans DSM 13726

Class: Phospholipid metabolism. Proteins placed by automatic annotation (unreviewed entries).

Other members. Genes: SHALO_0979 (A0A1D7TIJ2)
